UMP biosynthesis via de novo pathway in Falsihalocynthiibacter arcticus

Class: Pyrimidine metabolism. Proteins placed by automatic annotation (unreviewed entries).

Sub-pathway: (S)-dihydroorotate from bicarbonate
Step 1 of 3: carbamoyl-phosphate synthase (glutamine-hydrolyzing) (EC 6.3.5.5); glutaminase (EC 3.5.1.2). Genes: carA (RC74_00160, A0A126UW92)
  hydrogencarbonate + L-glutamine + 2 ATP + H2O = carbamoyl phosphate + L-glutamate + 2 ADP + phosphate + 2 H(+) [RHEA:18633]
  L-glutamine + H2O = L-glutamate + NH4(+) [RHEA:15889]
Step 2 of 3: aspartate carbamoyltransferase (EC 2.1.3.2). Genes: pyrB (RC74_08015, A0A126V0J5)
  carbamoyl phosphate + L-aspartate = N-carbamoyl-L-aspartate + phosphate + H(+) [RHEA:20013]
Step 3 of 3: dihydroorotase (EC 3.5.2.3). Genes: pyrC (RC74_19665, A0A126V5E1)
  (S)-dihydroorotate + H2O = N-carbamoyl-L-aspartate + H(+) [RHEA:24296]

Sub-pathway: orotate from (S)-dihydroorotate (quinone route)
Step 1 of 1: dihydroorotate dehydrogenase (quinone) (EC 1.3.5.2). Genes: RC74_02065 (A0A126UVV7)
  (S)-dihydroorotate + a quinone = orotate + a quinol [RHEA:30187]

Sub-pathway: UMP from orotate
Step 1 of 2: orotate phosphoribosyltransferase (EC 2.4.2.10). Genes: pyrE (RC74_19670, A0A126V5N4)
  orotidine 5'-phosphate + diphosphate = orotate + 5-phospho-alpha-D-ribose 1-diphosphate [RHEA:10380]
Step 2 of 2: orotidine-5'-phosphate decarboxylase (EC 4.1.1.23). Genes: pyrF (RC74_05120, A0A126UXF0)
  orotidine 5'-phosphate + H(+) = UMP + CO2 [RHEA:11596]
